C5-Branched dibasic acid metabolism - Leuconostoc lactis
KEGG pathway llf00660
Organism: Leuconostoc lactis (Prokaryotes > Bacteria > Bacilli > Leuconostoc)
Projected from a reference pathway through KEGG orthologs, so not all of it need apply to this organism.
Class: Metabolism > Carbohydrate metabolism

## Reactions
Pyruvate => (S)-2-Acetolactate. (S)-2-Acetolactate + CO2 <=> 2 Pyruvate (R00226, EC 2.2.1.6). Catalysed by acetolactate synthase I/II/III large subunit: BCR17_05875.
(S)-2-Acetolactate => (R)-Acetoin. (S)-2-Acetolactate <=> (R)-Acetoin + CO2 (R02948, EC 4.1.1.5). Catalysed by acetolactate decarboxylase: BCR17_01880.
